MapMan bin: Vesicle trafficking > anterograde trafficking > Coat protein II (COPII) coatomer machinery > regulatory protein *(GOT1)
Species: Solanum tuberosum
Database: MapMan bin assignment (Mercator4 v7, UniTato)
Identifier: 22.1.1.3
Parent bin: Vesicle trafficking > anterograde trafficking > Coat protein II (COPII) coatomer machinery

Genes assigned to this bin (4):
- LOC102597829 (vesicle transport protein GOT1B)
- Soltu.DM.01G014450
- Soltu.DM.02G012600
- Sotub09g031130
